Organism: Limnohabitans parvus II-B4. Proteins placed by automatic annotation (unreviewed entries).

Sub-pathway: CO(2) and NH(3) from urea (urease route)
Step 1 of 1: urease (EC 3.5.1.5). Genes: ureA (B9Z37_03715, A0A315ECF9), ureC (B9Z37_03730, A0A315ED13), ureB (B9Z37_03720, A0A315EED8)
  urea + 2 H2O + H(+) = hydrogencarbonate + 2 NH4(+) [RHEA:20557]

Pathway: urea degradation (nitrogen metabolism) in Limnohabitans parvus II-B4.
